# SSR2
Organism: Homo sapiens

Predicted complexes listed under this subunit:
1. SSR2, MTRF1L, HEMK1 [hu.MAP3]